Pathway: map04900 - Rhopalosiphum maidis (corn leaf aphid)
KEGG pathway rmd04900
Organism: Rhopalosiphum maidis (corn leaf aphid) (Eukaryotes > Animals > Insects > other Insecta)
Derived from the reference map by orthology, which does not show that the pathway is active here.

Genes:
* 113548572: sepiapterin reductase-like [K00072; EC 1.1.1.153]
* 113561213: sepiapterin reductase-like [K00072; EC 1.1.1.153]
* Dhpr (113561066): dihydropteridine reductase [K00357; EC 1.5.1.34]
* ple (113554456): tyrosine 3-monooxygenase isoform X1 [K00501; EC 1.14.16.2]
* Pi3K92E (113551287): phosphatidylinositol 4,5-bisphosphate 3-kinase catalytic subunit delta isoform [K00922; EC 2.7.1.153]
* 113555480: lipase 3-like [K01052; EC 3.1.1.13]
* 113555482: lipase 3-like [K01052; EC 3.1.1.13]
* 113558190: LOW QUALITY PROTEIN: lipase 3-like [K01052; EC 3.1.1.13]
* 113560725: lipase 3-like [K01052; EC 3.1.1.13]
* 113556361: neuroendocrine convertase 1-like isoform X1 [K01359; EC 3.4.21.93]
* 113557255: neuroendocrine convertase 1-like [K01359; EC 3.4.21.93]
* Pu (113557119): GTP cyclohydrolase 1 isoform X1 [K01495; EC 3.5.4.16]
* 113553756: aromatic-L-amino-acid decarboxylase-like [K01593; EC 4.1.1.28, 4.1.1.105]
* 113555573: LOW QUALITY PROTEIN: aromatic-L-amino-acid decarboxylase-like [K01593; EC 4.1.1.28, 4.1.1.105]
* purple (113553923): 6-pyruvoyl tetrahydrobiopterin synthase [K01737; EC 4.2.3.12, 4.1.2.50]
* 113553291: phosphatidylinositol 3-kinase regulatory subunit alpha-like [K02649]
* sgg (113550542): glycogen synthase kinase-3 isoform X1 [K03083; EC 2.7.11.26]
* 113554737: heat shock protein 70 A1-like [K03283]
* 113554832: heat shock protein 70 A1-like [K03283]
* 113554978: heat shock protein 68-like [K03283]
* 113555144: heat shock protein 70 A1-like [K03283]
* 113556774: heat shock 70 kDa protein cognate 4-like [K03283]
* 113556975: heat shock 70 kDa protein cognate 4 [K03283]
* 113558623: heat shock protein 70 B2-like [K03283]
* 113559257: heat shock protein 70 A1-like [K03283]
* 113559269: heat shock protein 70 A1-like [K03283]
* Hsp83 (113560890): heat shock protein 83 [K04079]
* Dop2R (113560999): dopamine D2-like receptor [K04145]
* 113552309: tachykinin-like peptides receptor 99D isoform X1 [K04224]
* TkR86C (113556570): tachykinin-like peptides receptor 86C isoform X1 [K04224]
* 113556237: lutropin-choriogonadotropic hormone receptor-like isoform X1 [K04249]
* 113559318: lutropin-choriogonadotropic hormone receptor-like [K04249]
* 113554297: gonadotropin-releasing hormone receptor-like isoform X1 [K04280]
* 113555218: growth hormone secretagogue receptor type 1-like [K04284]
* Dsor1 (113560464): dual specificity mitogen-activated protein kinase kinase dSOR1 [K04368; EC 2.7.12.2]
* rl (113551251): mitogen-activated protein kinase 1 [K04371; EC 2.7.11.24]
* crc (113551242): activating transcription factor of chaperone [K04374]
* hop (113555292): tyrosine-protein kinase hopscotch [K04447; EC 2.7.10.2]
* Jra (113557503): transcription factor AP-1 [K04448]
* Akt (113551688): RAC serine/threonine-protein kinase [K04456; EC 2.7.11.1]
* 113559283: histone acetyltransferase p300-like [K04498; EC 2.3.1.48]
* 113551348: mothers against decapentaplegic homolog 4-like [K04501]
* 113554935: mothers against decapentaplegic homolog 4-like isoform X1 [K04501]
* 113552085: uncharacterized protein LOC113552085 [K04525]
* Galphao (113550390): guanine nucleotide-binding protein G(o) subunit alpha isoform X1 [K04534]
* Gbeta13F (113548365): guanine nucleotide-binding protein G(I)/G(S)/G(T) subunit beta-1 [K04536]
* Gbeta5 (113558885): guanine nucleotide-binding protein subunit beta-5 [K04539]
* Ggamma30A (113557226): guanine nucleotide-binding protein subunit gamma-e [K04547]
* 113548872: diuretic hormone receptor-like [K04578]
* 113555054: diuretic hormone receptor-like isoform X1 [K04578]
* Galphai (113555545): guanine nucleotide-binding protein G(i) subunit alpha [K04630]
* Galphas (113548464): guanine nucleotide-binding protein G(s) subunit alpha [K04632]
* 113555182: guanine nucleotide-binding protein G(q) subunit alpha isoform X1 [K04634]
* 113556220: guanine nucleotide-binding protein G(q) subunit alpha-like isoform X1 [K04634]
* 113559341: uncharacterized protein LOC113559341 [K04675; EC 2.7.11.30]
* Ca-alpha1D (113559335): muscle calcium channel subunit alpha-1 isoform X1 [K04851]
* 113551912: voltage-dependent T-type calcium channel subunit alpha-1H-like isoform X1 [K04854]
* slo (113551121): calcium-activated potassium channel slowpoke isoform X1 [K04936]
* 113558597: short transient receptor potential channel 4-like [K04967]
* trp (113559196): transient receptor potential protein [K04967]
* 113551022: LOW QUALITY PROTEIN: gamma-aminobutyric acid receptor subunit beta-like [K05181]
* 113551276: gamma-aminobutyric acid receptor subunit beta-like isoform X1 [K05181]
* 113552140: glutamate receptor 1-like [K05199]
* Nmdar1 (113549434): glutamate [NMDA] receptor subunit 1 [K05208]
* Nmdar2 (113558654): glutamate receptor ionotropic, NMDA 2B isoform X1 [K05210]
* 113551573: LOW QUALITY PROTEIN: glutamate receptor ionotropic, NMDA 3A-like [K05213]
* 113557434: uncharacterized protein LOC113557434 [K05459]
* 113558876: uncharacterized protein LOC113558876 isoform X1 [K05459]
* 113559997: insulin-like growth factor I [K05459]
* 113560211: bombyxin B-8-like [K05459]
* Plc21C (113554006): 1-phosphatidylinositol 4,5-bisphosphate phosphodiesterase classes I and II isoform X1 [K05858; EC 3.1.4.11]
* norpA (113560564): 1-phosphatidylinositol 4,5-bisphosphate phosphodiesterase isoform X1 [K05858; EC 3.1.4.11]
* 113560820: cyclic AMP-responsive element-binding protein 1-like [K05870]
* 113547844: histone deacetylase Rpd3-like [K06067; EC 3.5.1.98]
* 113550358: histone deacetylase Rpd3-like [K06067; EC 3.5.1.98]
* HDAC1 (113550565): histone deacetylase Rpd3 [K06067; EC 3.5.1.98]
* 113555486: histone deacetylase Rpd3-like [K06067; EC 3.5.1.98]
* 113559353: histone deacetylase Rpd3-like [K06067; EC 3.5.1.98]
* 113559602: histone deacetylase Rpd3-like isoform X1 [K06067; EC 3.5.1.98]
* 113559772: histone deacetylase Rpd3-like isoform X1 [K06067; EC 3.5.1.98]
* 113559773: LOW QUALITY PROTEIN: histone deacetylase Rpd3-like [K06067; EC 3.5.1.98]
* 113560246: histone deacetylase Rpd3-like isoform X1 [K06067; EC 3.5.1.98]
* Hsl (113549469): hormone-sensitive lipase [K07188; EC 3.1.1.79]
* 113549897: sterol regulatory element-binding protein 2-like isoform X1 [K07197]
* Tor (113555205): serine/threonine-protein kinase mTOR [K07203; EC 2.7.11.1]
* 113549834: tubulin beta chain-like [K07375]
* 113550571: tubulin beta-1 chain [K07375]
* 113553959: tubulin beta-1 chain-like [K07375]
* 113558860: tubulin beta chain-like isoform X1 [K07375]
* 113559278: tubulin beta chain-like [K07375]
* 113559337: tubulin beta chain-like [K07375]
* 113559642: tubulin beta chain-like [K07375]
* 113559605: LOW QUALITY PROTEIN: uncharacterized protein LOC113559605 [K08041; EC 4.6.1.1]
* Adcy2 (113553384): adenylate cyclase type 2 [K08042; EC 4.6.1.1]
* Ac3 (113555842): adenylate cyclase type 3 [K08043; EC 4.6.1.1]
* 113549620: adenylate cyclase type 5 [K08045; EC 4.6.1.1]
* 113561352: LOW QUALITY PROTEIN: adenylyl cyclase 78C-like [K08048; EC 4.6.1.1]
* kar (113554266): monocarboxylate transporter 10 [K08187]
* usp (113559425): retinoic acid receptor RXR-alpha-B [K08524]
* 113557274: nuclear receptor subfamily 4 group A member 3-like isoform X1 [K08558]
* 113551853: uncharacterized protein LOC113551853 [K09048]
* 113552054: cyclic AMP response element-binding protein A-like [K09048]
* 113554039: GATA-binding factor A-like isoform X1 [K09183]
* 113551424: alpha-protein kinase 1-like [K09203]
* 113556366: homeobox protein Nkx-2.1-like [K09342]
* Lim3 (113556194): LIM/homeobox protein Lhx3 [K09374]
* 113553773: forkhead box protein I1c-like [K09405]
* 113552279: G1/S-specific cyclin-D2-like isoform X1 [K10151]
* 113556608: G1/S-specific cyclin-D2-like [K10151]
* 113551947: signal transducer and activator of transcription 5B-like isoform X1 [K11224]
* 113554657: signal transducer and activator of transcription 5B-like [K11224]
* tai (113555645): nuclear receptor coactivator 3 isoform X1 [K11255]
* 113551586: estradiol 17-beta-dehydrogenase 8 [K13370; EC 1.1.1.62, 1.1.1.239]
* Duox (113556351): LOW QUALITY PROTEIN: dual oxidase [K13411; EC 1.6.3.1, 1.11.1.-]
* put (113561320): activin receptor type-2B isoform X1 [K13596; EC 2.7.11.30]
* 113554969: uncharacterized protein LOC113554969 [K13769]
* 113548829: scavenger receptor class B member 1-like [K13885]
* 113552373: lysosome membrane protein 2-like [K13885]
* 113556187: scavenger receptor class B member 1-like isoform X1 [K13885]
* 113558434: scavenger receptor class B member 1-like isoform X1 [K13885]
* 113558794: scavenger receptor class B member 1-like [K13885]
* 113558843: scavenger receptor class B member 1-like [K13885]
* emp (113559647): scavenger receptor class B member 1 isoform X1 [K13885]
* MED1 (113550464): mediator of RNA polymerase II transcription subunit 1 [K15144]
* MED14 (113551961): mediator of RNA polymerase II transcription subunit 14 [K15156]
* chico (113547937): insulin receptor substrate 1 [K16172]
* bmm (113548305): patatin-like phospholipase domain-containing protein 2 isoform X1 [K16816; EC 3.1.1.3]
* 113556738: insulin-like growth factor-binding protein complex acid labile subunit [K17256]
* 113557118: insulin-like growth factor-binding protein complex acid labile subunit [K17256]
* 113557517: insulin-like growth factor-binding protein complex acid labile subunit [K17256]
* 113553927: box A-binding factor-like isoform X1 [K17894]
* grn (113554275): GATA-binding factor C isoform X1 [K17894]
* 113553100: inhibin beta chain-like isoform X1 [K22687]
* 113559507: mothers against decapentaplegic homolog 3-like [K23605]
